Poly-(R)-3-hydroxybutanoate biosynthesis in Luteimonas aestuarii

Class: Biopolymer metabolism. Proteins placed by automatic annotation (unreviewed entries).

Other members. Genes: phaE (E2F46_00470, A0A4R5U450), E2F46_00465 (A0A4R5U483)
